Organism: Mus musculus (translated from human by orthology)
Evidence: text mining, prediction, high-throughput screens or automatic expansion of pathway diagrams; not curated as such by hand

Text-mined or predicted regulation:
Transcription factors without a cited paper, each regulates transcription of [this gene product]: Batf, Bcl11a, Bcl3, Chd2, E2f6, Ebf1, Ep300, Irf4, Maff, Mafk, Mef2a, Mef2c, Nfkb1, Pax5, Rad21, Smc3, Sp1, Srf, Tbp, Tcf12, Wrnip1, Yy1, Zeb1 [ENCODE-distal]; Cebpa, E2f1, E2f4, Egr1, Esr1, Ets1, Fos, Foxa1, Foxp1, Gata2, Gata3, Hnf4a, Mitf, Runx1, Stat1, Tfap2c, Tp53 [PAZAR, DoRothEA confidence D]; Ctcf [ARACNe-GTEx, ENCODE-distal, PAZAR, DoRothEA confidence D]; Elk1, Snapc4 [ReMap, DoRothEA confidence D]; Spi1 [ENCODE-distal, HOCOMOCO, PAZAR, DoRothEA confidence C]

Target: Aftph
Identifier: Q80WT5
Protein name: Aftiphilin